DTDP-L-rhamnose biosynthesis in Phocaeicola vulgatus CL09T03C04

Class: Carbohydrate biosynthesis. Proteins placed by automatic annotation (unreviewed entries).

Member: dTDP-4-dehydrorhamnose 3,5-epimerase (EC 5.1.3.13). Genes: HMPREF1058_02647 (I8ZPR5)
  dTDP-4-dehydro-6-deoxy-alpha-D-glucose = dTDP-4-dehydro-beta-L-rhamnose [RHEA:16969]
Member: dTDP-4-dehydrorhamnose reductase (EC 1.1.1.133). Genes: HMPREF1058_02369 (I8ZQ50)
  dTDP-beta-L-rhamnose + NADP(+) = dTDP-4-dehydro-beta-L-rhamnose + NADPH + H(+) [RHEA:21796]
